beta-Lactam resistance - Peterkaempfera bronchialis
KEGG pathway stri01501
Organism: Peterkaempfera bronchialis (Prokaryotes > Bacteria > Actinomycetota > Peterkaempfera)
Projected from a reference pathway through KEGG orthologs, so not all of it need apply to this organism.
Class: Human Diseases > Drug resistance: antimicrobial

Interactions and regulation (reference wiring, genes placed by orthology):
- Key: -> activation, -| inhibition, => induced expression, =| repressed expression, --- binding, -+- dissociation, ..> indirect effect, -/- lost interaction, ... state change.
- C7M71_001555 [penP]/C7M71_013810 [penP] -| beta-Lactam antibiotics
- beta-Lactam antibiotics -| mrdA; C7M71_006125 [ftsI]
- beta-Lactam antibiotics -> C7M71_019470 [oppA] group (C7M71_019470 [oppA], C7M71_019495 [oppA], C7M71_026955 [oppA], C7M71_019475 [oppB], C7M71_019500 [oppB], C7M71_026960 [oppB], C7M71_019480 [oppC], C7M71_019505 [oppC], C7M71_026965 [oppC], C7M71_019485 [oppD], C7M71_019510 [oppD], C7M71_019490 [oppF], C7M71_019515 [oppF]) (indirect effect)
- beta-Lactam antibiotics -> C7M71_003730 [blaR1]
- C7M71_019470 [oppA] group -> C7M71_020205 [nagZ]/C7M71_003770 [nagZ]/C7M71_002455 [nagZ] (indirect effect)

Genes:
- C7M71_020205: glycoside hydrolase family 3 protein [K01207; EC 3.2.1.52]
- C7M71_003770: glycoside hydrolase family 3 protein [K01207; EC 3.2.1.52]
- C7M71_002455: glycoside hydrolase family 3 protein [K01207; EC 3.2.1.52]
- C7M71_019470: ABC transporter substrate-binding protein [K15580]
- C7M71_019495: ABC transporter substrate-binding protein [K15580]
- C7M71_026955: ABC transporter substrate-binding protein [K15580]
- C7M71_019475: ABC transporter permease [K15581]
- C7M71_019500: ABC transporter permease [K15581]
- C7M71_026960: ABC transporter permease [K15581]
- C7M71_019480: ABC transporter permease [K15582]
- C7M71_019505: ABC transporter permease [K15582]
- C7M71_026965: ABC transporter permease [K15582]
- C7M71_019485: ABC transporter ATP-binding protein [K15583]
- C7M71_019510: ABC transporter ATP-binding protein [K15583]
- C7M71_019490: dipeptide ABC transporter ATP-binding protein [K10823]
- C7M71_019515: dipeptide ABC transporter ATP-binding protein [K10823]
- C7M71_003730: M56 family peptidase [K02172]
- C7M71_001555: serine hydrolase [K17836; EC 3.5.2.6]
- C7M71_013810: serine hydrolase [K17836; EC 3.5.2.6]
- mrdA (C7M71_008945): penicillin-binding protein 2 [K05515; EC 3.4.16.4]
- C7M71_006125: penicillin-binding protein 2 [K03587; EC 3.4.16.4]
